Transport, periplasmatic in Enterobacteriaceae bacterium 9 2 54FAA (part 1 of 2)
Subsystem of AGORA2 Enterobacteriaceae bacterium 9 2 54FAA, a genome-scale metabolic model of Enterobacteriaceae bacterium 9 2 54FAA, version 2.01. It holds 373 reactions.

1. 1,5-Diaminopentane diffusion extracellular to periplasm
   1,5-Diaminopentane [extracellular space] ⇌ 1,5-Diaminopentane [periplasm]

2. Lysine/Cadaverine antiporter, periplasmatic
   1,5-Diaminopentane [cytosol] + proton [periplasm] + L-lysine [periplasm] ⇌ 1,5-Diaminopentane [periplasm] + proton [cytosol] + L-lysine [cytosol]

3. L-lysine transport out via proton antiport (cytoplasm to extracellular), periplasmatic
   proton [periplasm] + L-lysine [cytosol] → proton [cytosol] + L-lysine [periplasm]

4. L-lysine diffusion extracellular to periplasm
   L-lysine [extracellular space] ⇌ L-lysine [periplasm]

5. 1,5-Diaminopentane (cadaverine) export, periplasmatic
   1,5-Diaminopentane [cytosol] → 1,5-Diaminopentane [periplasm]

6. 2-Demethylmenaquinone 8 diffusion extracellular to periplasm
   2-Demethylmenaquinone 8 [extracellular space] ⇌ 2-Demethylmenaquinone 8 [periplasm]

7. 2-Demethylmenaquinone 8 uptake via ABC transporter, periplasmatic
   2-Demethylmenaquinone 8 [periplasm] + ATP [cytosol] + Water [cytosol] → 2-Demethylmenaquinone 8 [cytosol] + ADP [cytosol] + proton [cytosol] + hydrogenphosphate [cytosol]

8. (3,4-dihydroxyphenyl)acetate diffusion extracellular to periplasm
   (3,4-dihydroxyphenyl)acetate [extracellular space] ⇌ (3,4-dihydroxyphenyl)acetate [periplasm]

9. (3,4-dihydroxyphenyl)acetate transport in via proton symport reversible, periplasmatic
   (3,4-dihydroxyphenyl)acetate [periplasm] + proton [periplasm] ⇌ (3,4-dihydroxyphenyl)acetate [cytosol] + proton [cytosol]

10. L-dopa diffusion extracellular to periplasm
   L-dopa [extracellular space] ⇌ L-dopa [periplasm]

11. L-Dopa/Dopamine antiport, periplasmatic
   L-dopa [periplasm] + Dopamine [cytosol] ⇌ L-dopa [cytosol] + Dopamine [periplasm]

12. Dopamine diffusion extracellular to periplasm
   Dopamine [extracellular space] ⇌ Dopamine [periplasm]

13. 3-Hydroxyphenylacetate diffusion extracellular to periplasm
   3-Hydroxyphenylacetate [extracellular space] ⇌ 3-Hydroxyphenylacetate [periplasm]

14. 3-Hydroxyphenylacetate transport in via proton symport reversible, periplasmatic
   3-Hydroxyphenylacetate [periplasm] + proton [periplasm] ⇌ 3-Hydroxyphenylacetate [cytosol] + proton [cytosol]

15. 4-Aminobutanoate diffusion extracellular to periplasm
   4-Aminobutanoate [extracellular space] ⇌ 4-Aminobutanoate [periplasm]

16. 4-aminobutyrate reversible transport in via proton symport, irreversible, periplasmatic
   4-Aminobutanoate [periplasm] + proton [periplasm] → 4-Aminobutanoate [cytosol] + proton [cytosol]

17. 4-aminobutyrate/glutamate antiport, periplasmatic
   4-Aminobutanoate [cytosol] + L-glutamate [periplasm] ⇌ 4-Aminobutanoate [periplasm] + L-glutamate [cytosol]

18. (4-hydroxyphenyl)acetaldehyde diffusion extracellular to periplasm
   (4-hydroxyphenyl)acetaldehyde [extracellular space] ⇌ (4-hydroxyphenyl)acetaldehyde [periplasm]

19. (4-hydroxyphenyl)acetaldehyde transport in via proton symport reversible, periplasmatic
   (4-hydroxyphenyl)acetaldehyde [periplasm] + proton [periplasm] ⇌ (4-hydroxyphenyl)acetaldehyde [cytosol] + proton [cytosol]

20. 5-Fluorouracil diffusion extracellular to periplasm
   5-Fluorouracil [extracellular space] ⇌ 5-Fluorouracil [periplasm]

21. 5-Fluorouracil transport via Faciliated Diffusion, periplasmatic
   5-Fluorouracil [periplasm] ⇌ 5-Fluorouracil [cytosol]

22. 7-Aminoclonazepam diffusion extracellular to periplasm
   7-Aminoclonazepam [extracellular space] ⇌ 7-Aminoclonazepam [periplasm]

23. 7-Aminoclonazepam transport, reversible, hypothetical reaction, periplasmatic
   7-Aminoclonazepam [periplasm] ⇌ 7-Aminoclonazepam [cytosol]

24. acetoacetate diffusion extracellular to periplasm
   Acetoacetate [extracellular space] ⇌ Acetoacetate [periplasm]

25. Acetoacetate Transport via Proton Symport, periplasmatic
   Acetoacetate [periplasm] + proton [periplasm] ⇌ Acetoacetate [cytosol] + proton [cytosol]

26. acetaldehyde diffusion extracellular to periplasm
   Acetaldehyde [extracellular space] ⇌ Acetaldehyde [periplasm]

27. Acetaldehyde Reversible Transport, periplasmatic
   Acetaldehyde [periplasm] ⇌ Acetaldehyde [cytosol]

28. N-acetyl-D-glucosamine diffusion extracellular to periplasm
   N-acetyl-D-glucosamine [extracellular space] ⇌ N-acetyl-D-glucosamine [periplasm]

29. N-Acetyl-D-glucosamine transport via PEP:Pyr PTS, periplasmatic
   N-acetyl-D-glucosamine [periplasm] + Phosphoenolpyruvate [cytosol] → N-acetyl-D-glucosamine 6-phosphate(2-) [cytosol] + Pyruvate [cytosol]

30. acetate diffusion extracellular to periplasm
   Acetate [extracellular space] ⇌ Acetate [periplasm]

31. acetate transporter, periplasmatic
   Acetate [periplasm] ⇌ Acetate [cytosol]

32. Adenosine diffusion extracellular to periplasm
   Adenosine [extracellular space] ⇌ Adenosine [periplasm]

33. Adenosine Transport Cnt3, periplasmatic
   Adenosine [periplasm] + proton [periplasm] ⇌ Adenosine [cytosol] + proton [cytosol]

34. Adenosylcobalamin diffusion extracellular to periplasm
   Adenosylcobalamin [extracellular space] ⇌ Adenosylcobalamin [periplasm]

35. Adenosylcobalamin transport via ABC system, periplasmatic
   Adenosylcobalamin [periplasm] + ATP [cytosol] + Water [cytosol] → Adenosylcobalamin [cytosol] + ADP [cytosol] + proton [cytosol] + hydrogenphosphate [cytosol]

36. 2-Oxoglutarate diffusion extracellular to periplasm
   2-Oxoglutarate [extracellular space] ⇌ 2-Oxoglutarate [periplasm]

37. 2-oxoglutarate reversible transport via symport, periplasmatic
   2-Oxoglutarate [periplasm] + proton [periplasm] ⇌ 2-Oxoglutarate [cytosol] + proton [cytosol]

38. L-alanyl-L-aspartate diffusion extracellular to periplasm
   L-alanyl-L-aspartate [extracellular space] ⇌ L-alanyl-L-aspartate [periplasm]

39. L-alanyl-L-aspartate transport via ABC system, periplasmatic
   L-alanyl-L-aspartate [periplasm] + ATP [cytosol] + Water [cytosol] → ADP [cytosol] + L-alanyl-L-aspartate [cytosol] + proton [cytosol] + hydrogenphosphate [cytosol]

40. L-alanyl-L-glutamine diffusion extracellular to periplasm
   L-alanyl-L-glutamine [extracellular space] ⇌ L-alanyl-L-glutamine [periplasm]

41. L-alanyl-L-glutamine transport via ABC system, periplasmatic
   L-alanyl-L-glutamine [periplasm] + ATP [cytosol] + Water [cytosol] → ADP [cytosol] + L-alanyl-L-glutamine [cytosol] + proton [cytosol] + hydrogenphosphate [cytosol]

42. L-alanyl-L-glutamate diffusion extracellular to periplasm
   L-alanyl-L-glutamate [extracellular space] ⇌ L-alanyl-L-glutamate [periplasm]

43. L-alanyl-L-glutamate transport via ABC system, periplasmatic
   L-alanyl-L-glutamate [periplasm] + ATP [cytosol] + Water [cytosol] → ADP [cytosol] + L-alanyl-L-glutamate [cytosol] + proton [cytosol] + hydrogenphosphate [cytosol]

44. L-alanylglycine diffusion extracellular to periplasm
   L-alanylglycine [extracellular space] ⇌ L-alanylglycine [periplasm]

45. L-alanylglycine transport via ABC system, periplasmatic
   L-alanylglycine [periplasm] + ATP [cytosol] + Water [cytosol] → ADP [cytosol] + L-alanylglycine [cytosol] + proton [cytosol] + hydrogenphosphate [cytosol]

46. L-alanyl-L-histidine diffusion extracellular to periplasm
   L-alanyl-L-histidine [extracellular space] ⇌ L-alanyl-L-histidine [periplasm]

47. L-alanyl-L-histidine transport via ABC system, periplasmatic
   L-alanyl-L-histidine [periplasm] + ATP [cytosol] + Water [cytosol] → ADP [cytosol] + L-alanyl-L-histidine [cytosol] + proton [cytosol] + hydrogenphosphate [cytosol]

48. L-alanyl-L-leucine diffusion extracellular to periplasm
   L-alanyl-L-leucine [extracellular space] ⇌ L-alanyl-L-leucine [periplasm]

49. L-alanyl-L-leucine transport via ABC system, periplasmatic
   L-alanyl-L-leucine [periplasm] + ATP [cytosol] + Water [cytosol] → ADP [cytosol] + L-alanyl-L-leucine [cytosol] + proton [cytosol] + hydrogenphosphate [cytosol]

50. L-alanyl-L-threonine diffusion extracellular to periplasm
   L-alanyl-L-threonine [extracellular space] ⇌ L-alanyl-L-threonine [periplasm]

51. L-alanyl-L-threonine transport via ABC system, periplasmatic
   L-alanyl-L-threonine [periplasm] + ATP [cytosol] + Water [cytosol] → ADP [cytosol] + L-alanyl-L-threonine [cytosol] + proton [cytosol] + hydrogenphosphate [cytosol]

52. D-alanine diffusion extracellular to periplasm
   D-alanine [extracellular space] ⇌ D-alanine [periplasm]

53. D-Alanine Transport via Proton Symport, periplasmatic
   D-alanine [periplasm] + proton [periplasm] ⇌ D-alanine [cytosol] + proton [cytosol]

54. L-alanine diffusion extracellular to periplasm
   L-alanine [extracellular space] ⇌ L-alanine [periplasm]

55. Transport of Alanine via Pat4, periplasmatic
   L-alanine [periplasm] ⇌ L-alanine [cytosol]

56. Allantoin diffusion extracellular to periplasm
   Allantoin [extracellular space] ⇌ Allantoin [periplasm]

57. Allatoin transport in via proton symport, periplasmatic
   Allantoin [periplasm] + proton [periplasm] ⇌ Allantoin [cytosol] + proton [cytosol]

58. 7-Amino Nitrozepam diffusion extracellular to periplasm
   7-Amino Nitrozepam [extracellular space] ⇌ 7-Amino Nitrozepam [periplasm]

59. 7-Amino Nitrozepam transport, reversible, hypothetical reaction, periplasmatic
   7-Amino Nitrozepam [periplasm] ⇌ 7-Amino Nitrozepam [cytosol]

60. L-arabinose diffusion extracellular to periplasm
   L-arabinose [extracellular space] ⇌ L-arabinose [periplasm]

61. L-arabinose transport via ABC system, periplasmatic, EC 3.6.3.17
   L-arabinose [periplasm] + ATP [cytosol] + Water [cytosol] → ADP [cytosol] + L-arabinose [cytosol] + proton [cytosol] + hydrogenphosphate [cytosol]

62. L-arabinose transport via proton symport, periplasmatic
   L-arabinose [periplasm] + proton [periplasm] ⇌ L-arabinose [cytosol] + proton [cytosol]

63. Arbutin diffusion extracellular to periplasm
   Arbutin [extracellular space] ⇌ Arbutin [periplasm]

64. arbutin transport via PEP:Pyr PTS, periplasmatic
   Arbutin [periplasm] + Phosphoenolpyruvate [cytosol] → Arbutin 6-phosphate [cytosol] + Pyruvate [cytosol]

65. L-arginine diffusion extracellular to periplasm
   L-arginine [extracellular space] ⇌ L-arginine [periplasm]

66. Y+Lat2 Utilized Transport, periplasmatic
   L-arginine [periplasm] + Ornithine [cytosol] ⇌ L-arginine [cytosol] + Ornithine [periplasm]

67. Ornithine diffusion extracellular to periplasm
   Ornithine [extracellular space] ⇌ Ornithine [periplasm]

68. putrescine/ornithine antiporter, periplasmatic
   Ornithine [cytosol] + Putrescine [periplasm] ⇌ Ornithine [periplasm] + Putrescine [cytosol]

69. L-aspartate diffusion extracellular to periplasm
   L-aspartate [extracellular space] ⇌ L-aspartate [periplasm]

70. L-aspartate transport via ABC system, periplasmatic, EC 3.6.3.21
   L-aspartate [periplasm] + ATP [cytosol] + Water [cytosol] → ADP [cytosol] + L-aspartate [cytosol] + proton [cytosol] + hydrogenphosphate [cytosol]

71. L-asparate transport via proton symport (3 H), periplasmatic
   L-aspartate [periplasm] + 3 proton [periplasm] → L-aspartate [cytosol] + 3 proton [cytosol]

72. Biotin diffusion extracellular to periplasm
   Biotin [extracellular space] ⇌ Biotin [periplasm]

73. Biotin uptake via permease (reversible), periplasmatic
   Biotin [periplasm] ⇌ Biotin [cytosol]

74. butyrate diffusion extracellular to periplasm
   Butyrate [extracellular space] ⇌ Butyrate [periplasm]

75. Butyrate transport via proton symport, periplasmatic
   Butyrate [periplasm] + proton [periplasm] → Butyrate [cytosol] + proton [cytosol]

76. calcium(2+) diffusion extracellular to periplasm, EC 3.6.3.8
   calcium(2+) [extracellular space] ⇌ calcium(2+) [periplasm]

77. Calcium transport via proton antiport, irreversible, periplasmatic
   calcium(2+) [periplasm] + proton [cytosol] → calcium(2+) [cytosol] + proton [periplasm]

78. Cob(I)alamin diffusion extracellular to periplasm
   Cob(I)alamin [extracellular space] ⇌ Cob(I)alamin [periplasm]

79. Cob(1)alamin transport via ABC system, periplasmatic, EC 3.6.3.33
   ATP [cytosol] + Cob(I)alamin [periplasm] + Water [cytosol] → ADP [cytosol] + Cob(I)alamin [cytosol] + proton [cytosol] + hydrogenphosphate [cytosol]

80. Cob(II)alamin diffusion extracellular to periplasm
   Cob(II)alamin [extracellular space] ⇌ Cob(II)alamin [periplasm]

81. Cob(II)alamin transport via ABC system, periplasmatic
   ATP [cytosol] + Cob(II)alamin [periplasm] + Water [cytosol] → ADP [cytosol] + Cob(II)alamin [cytosol] + proton [cytosol] + hydrogenphosphate [cytosol]

82. cadmium transport out via ABC system, periplasmatic
   ATP [cytosol] + Cadmium [cytosol] + Water [cytosol] → ADP [cytosol] + Cadmium [periplasm] + proton [cytosol] + hydrogenphosphate [cytosol]

83. Cadmium diffusion extracellular to periplasm
   Cadmium [extracellular space] ⇌ Cadmium [periplasm]

84. cellobiose diffusion extracellular to periplasm
   cellobiose [extracellular space] ⇌ cellobiose [periplasm]

85. cellobiose transport via PEPPyr PTS, periplasmatic
   cellobiose [periplasm] + Phosphoenolpyruvate [cytosol] → 6-Phospho-beta-D-glucosyl-(1,4)-D-glucose [cytosol] + Pyruvate [cytosol]

86. L-cysteinylglycine diffusion extracellular to periplasm
   L-cysteinylglycine [extracellular space] ⇌ L-cysteinylglycine [periplasm]

87. L-cysteinylglycine transport via ABC system, periplasmatic
   ATP [cytosol] + L-cysteinylglycine [periplasm] + Water [cytosol] → ADP [cytosol] + L-cysteinylglycine [cytosol] + proton [cytosol] + hydrogenphosphate [cytosol]

88. Chloramphenicol diffusion extracellular to periplasm
   Chloramphenicol [extracellular space] ⇌ Chloramphenicol [periplasm]

89. Chloramphenicol transport, reversible, hypothetical reaction, periplasmatic
   Chloramphenicol [periplasm] ⇌ Chloramphenicol [cytosol]

90. Citrate diffusion extracellular to periplasm
   Citrate [extracellular space] ⇌ Citrate [periplasm]

91. Citrate transport via succinate antiport, periplasmatic
   Citrate [periplasm] + Succinate [cytosol] ⇌ Citrate [cytosol] + Succinate [periplasm]

92. Succintate transport via proton symport (3 H), periplasmatic
   3 proton [periplasm] + Succinate [periplasm] → 3 proton [cytosol] + Succinate [cytosol]

93. succinate transport via proton symport, periplasmatic
   proton [periplasm] + Succinate [periplasm] ⇌ proton [cytosol] + Succinate [cytosol]

94. Succinate diffusion extracellular to periplasm
   Succinate [extracellular space] ⇌ Succinate [periplasm]

95. iron (III) dicitrate transport via ABC system, periplasmatic
   ATP [cytosol] + 2 Citrate [periplasm] + Fe3+ [periplasm] + Water [cytosol] → ADP [cytosol] + 2 Citrate [cytosol] + Fe3+ [cytosol] + proton [cytosol] + hydrogenphosphate [cytosol]

96. Chloride diffusion extracellular to periplasm
   Chloride [extracellular space] ⇌ Chloride [periplasm]

97. Major Facilitator(MFS) TCDB:2.A.1.14.6, periplasmatic
   Chloride [periplasm] ⇌ Chloride [cytosol]

98. carbon dioxide diffusion extracellular to periplasm
   Carbon dioxide [extracellular space] ⇌ Carbon dioxide [periplasm]

99. CO2 Transporter via Diffusion, periplasmatic
   Carbon dioxide [periplasm] ⇌ Carbon dioxide [cytosol]

100. Co2+ diffusion extracellular to periplasm
   Co2+ [extracellular space] ⇌ Co2+ [periplasm]

101. cobalt transport in/out via permease (no H+), periplasmatic
   Co2+ [cytosol] ⇌ Co2+ [periplasm]

102. L-Carnitine diffusion extracellular to periplasm
   L-Carnitine [extracellular space] ⇌ L-Carnitine [periplasm]

103. Carnitine/butyrobetaine antiporter, periplasmatic
   L-Carnitine [periplasm] + gamma-butyrobetaine [cytosol] ⇌ L-Carnitine [cytosol] + gamma-butyrobetaine [periplasm]

104. gamma-butyrobetaine diffusion extracellular to periplasm
   gamma-butyrobetaine [extracellular space] ⇌ gamma-butyrobetaine [periplasm]

105. cytosine diffusion extracellular to periplasm
   cytosine [extracellular space] ⇌ cytosine [periplasm]

106. cytosine transport inout via proton symporter, periplasmatic
   cytosine [periplasm] + proton [periplasm] ⇌ cytosine [cytosol] + proton [cytosol]

107. crotonobetaine diffusion extracellular to periplasm
   crotonobetaine [extracellular space] ⇌ crotonobetaine [periplasm]

108. Crotonobetaine transport, periplasmatic
   crotonobetaine [cytosol] → crotonobetaine [periplasm]

109. Cu2+ diffusion extracellular to periplasm
   Cu2+ [extracellular space] ⇌ Cu2+ [periplasm]

110. Copper transport via ABC system, periplasmatic
   ATP [cytosol] + Cu2+ [periplasm] + Water [cytosol] → ADP [cytosol] + Cu2+ [cytosol] + proton [cytosol] + hydrogenphosphate [cytosol]

111. Copper export via ATPase, periplasmatic
   ATP [cytosol] + Cu2+ [cytosol] + Water [cytosol] → ADP [cytosol] + Cu2+ [periplasm] + proton [cytosol] + hydrogenphosphate [cytosol]

112. Cyanate diffusion extracellular to periplasm
   Cyanate [extracellular space] ⇌ Cyanate [periplasm]

113. Cyanate transport via proton symport, periplasmatic
   Cyanate [periplasm] + proton [periplasm] → Cyanate [cytosol] + proton [cytosol]

114. Cytidine diffusion extracellular to periplasm
   Cytidine [extracellular space] ⇌ Cytidine [periplasm]

115. Cytidine Transport in via Proton Symport, Reversible, periplasmatic
   Cytidine [periplasm] + proton [periplasm] ⇌ Cytidine [cytosol] + proton [cytosol]

116. Clonazepam diffusion extracellular to periplasm
   Clonazepam [extracellular space] ⇌ Clonazepam [periplasm]

117. Clonazepam transport, reversible, hypothetical reaction, periplasmatic
   Clonazepam [periplasm] ⇌ Clonazepam [cytosol]

118. 2-deoxyadenosine diffusion extracellular to periplasm
   2-deoxyadenosine [extracellular space] ⇌ 2-deoxyadenosine [periplasm]

119. deoxyadenosine transport in via proton symport reversible, periplasmatic
   2-deoxyadenosine [periplasm] + proton [periplasm] ⇌ 2-deoxyadenosine [cytosol] + proton [cytosol]

120. Deoxycytidine diffusion extracellular to periplasm
   Deoxycytidine [extracellular space] ⇌ Deoxycytidine [periplasm]

121. deoxycytidine transport in via proton symport reversible, periplasmatic
   Deoxycytidine [periplasm] + proton [periplasm] ⇌ Deoxycytidine [cytosol] + proton [cytosol]

122. Gemcitabine diffusion extracellular to periplasm
   Gemcitabine [extracellular space] ⇌ Gemcitabine [periplasm]

123. Cytidine Deaminase (Gemcitabine), periplasmatic
   Gemcitabine + Water + proton → 2,2-Difluorodeoxyuridine + Ammonium  (periplasm)

124. 2,2-Difluorodeoxyuridine diffusion extracellular to periplasm
   2,2-Difluorodeoxyuridine [extracellular space] ⇌ 2,2-Difluorodeoxyuridine [periplasm]

125. Deoxyguanosine diffusion extracellular to periplasm
   Deoxyguanosine [extracellular space] ⇌ Deoxyguanosine [periplasm]

126. deoxyguanosine transport in via proton symport, periplasmatic
   Deoxyguanosine [periplasm] + proton [periplasm] → Deoxyguanosine [cytosol] + proton [cytosol]

127. Deoxyinosine diffusion extracellular to periplasm
   Deoxyinosine [extracellular space] ⇌ Deoxyinosine [periplasm]

128. deoxyinosine transport in via proton symport, periplasmatic
   Deoxyinosine [periplasm] + proton [periplasm] → Deoxyinosine [cytosol] + proton [cytosol]

129. Dimethyl sulfoxide diffusion extracellular to periplasm
   Dimethyl sulfoxide [extracellular space] ⇌ Dimethyl sulfoxide [periplasm]

130. Dimethyl sulfide diffusion extracellular to periplasm
   Dimethyl sulfide [extracellular space] ⇌ Dimethyl sulfide [periplasm]

131. 2-deoxy-D-ribose diffusion extracellular to periplasm
   2-deoxy-D-ribose [extracellular space] ⇌ 2-deoxy-D-ribose [periplasm]

132. Deoxyribose transport via ABC system, periplasmatic
   ATP [cytosol] + 2-deoxy-D-ribose [periplasm] + Water [cytosol] → ADP [cytosol] + 2-deoxy-D-ribose [cytosol] + proton [cytosol] + hydrogenphosphate [cytosol]

133. Deoxyuridine diffusion extracellular to periplasm
   Deoxyuridine [extracellular space] ⇌ Deoxyuridine [periplasm]

134. deoxyuridine transport in via proton symport, periplasmatic
   Deoxyuridine [periplasm] + proton [periplasm] → Deoxyuridine [cytosol] + proton [cytosol]

135. ethanol diffusion extracellular to periplasm
   Ethanol [extracellular space] ⇌ Ethanol [periplasm]

136. ethanol reversible transport via proton symport, periplasmatic
   Ethanol [periplasm] + proton [periplasm] ⇌ Ethanol [cytosol] + proton [cytosol]

137. 5-Fluorocytosine diffusion extracellular to periplasm
   5-Fluorocytosine [extracellular space] ⇌ 5-Fluorocytosine [periplasm]

138. 5-fluorocytosine transport via Faciliated Diffusion, periplasmatic
   5-Fluorocytosine [periplasm] ⇌ 5-Fluorocytosine [cytosol]

139. Fe2+ diffusion extracellular to periplasm
   Fe2+ [extracellular space] ⇌ Fe2+ [periplasm]

140. iron (II) transport via ABC system, periplasmatic
   ATP [cytosol] + Fe2+ [periplasm] + Water [cytosol] → ADP [cytosol] + Fe2+ [cytosol] + proton [cytosol] + hydrogenphosphate [cytosol]

141. Fe3+ diffusion extracellular to periplasm
   Fe3+ [extracellular space] ⇌ Fe3+ [periplasm]

142. iron (III) transport via ABC system, periplasmatic, EC 3.6.3.30
   ATP [cytosol] + Fe3+ [periplasm] + Water [cytosol] → ADP [cytosol] + Fe3+ [cytosol] + proton [cytosol] + hydrogenphosphate [cytosol]

143. iron III transport, periplasmatic
   Fe3+ [periplasm] → Fe3+ [cytosol]

144. Ferrichrome diffusion extracellular to periplasm
   Ferrichrome [extracellular space] ⇌ Ferrichrome [periplasm]

145. Ferrichrome transport via ABC module, periplasmatic, EC 3.6.3.34
   ATP [cytosol] + Ferrichrome [periplasm] + Water [cytosol] → ADP [cytosol] + Ferrichrome [cytosol] + proton [cytosol] + hydrogenphosphate [cytosol]

146. Formate diffusion extracellular to periplasm
   Formate [extracellular space] ⇌ Formate [periplasm]

147. formate transport in via proton symport, periplasmatic
   Formate [periplasm] + proton [periplasm] ⇌ Formate [cytosol] + proton [cytosol]

148. D-Fructose diffusion extracellular to periplasm
   D-Fructose [extracellular space] ⇌ D-Fructose [periplasm]

149. D-fructose transport via PEP:Pyr PTS, periplasmatic
   D-Fructose [periplasm] + Phosphoenolpyruvate [cytosol] → D-Fructose 1-phosphate [cytosol] + Pyruvate [cytosol]

150. Fumarate diffusion extracellular to periplasm
   Fumarate [extracellular space] ⇌ Fumarate [periplasm]

151. fumarate reversible transport via symport, periplasmatic
   Fumarate [periplasm] + proton [periplasm] ⇌ Fumarate [cytosol] + proton [cytosol]

152. D-Galactonate diffusion extracellular to periplasm
   D-Galactonate [extracellular space] ⇌ D-Galactonate [periplasm]

153. D-galactonate transport via proton symport, reversible, periplasmatic
   D-Galactonate [periplasm] + proton [periplasm] ⇌ D-Galactonate [cytosol] + proton [cytosol]

154. galacturonate transport in via proton symport, periplasmatic
   D-Galacturonate [cytosol] + proton [cytosol] ⇌ D-Galacturonate [periplasm] + proton [periplasm]

155. D-Galacturonate diffusion extracellular to periplasm
   D-Galacturonate [extracellular space] ⇌ D-Galacturonate [periplasm]

156. D-Galactose diffusion extracellular to periplasm
   D-Galactose [extracellular space] ⇌ D-Galactose [periplasm]

157. D-galactose transport via ABC system, periplasmatic, EC 3.6.3.17
   ATP [cytosol] + D-Galactose [periplasm] + Water [cytosol] → ADP [cytosol] + D-Galactose [cytosol] + proton [cytosol] + hydrogenphosphate [cytosol]

158. Galactose Transport (Uniport), periplasmatic
   D-Galactose [periplasm] ⇌ D-Galactose [cytosol]

159. D-Galactose Transport via Proton Symport, periplasmatic
   D-Galactose [periplasm] + 2 proton [periplasm] → D-Galactose [cytosol] + 2 proton [cytosol]

160. gamma-butyrobetaine transport, periplasmatic
   gamma-butyrobetaine [cytosol] → gamma-butyrobetaine [periplasm]

161. D-glucuronate diffusion extracellular to periplasm
   D-glucuronate [extracellular space] ⇌ D-glucuronate [periplasm]

162. glucuronate transport in via proton symport, periplasmatic
   D-glucuronate [periplasm] + proton [periplasm] ⇌ D-glucuronate [cytosol] + proton [cytosol]

163. D-glucose diffusion extracellular to periplasm
   D-glucose [extracellular space] ⇌ D-glucose [periplasm]

164. D-glucose transport via PEP:Pyr PTS, periplasmatic
   D-glucose [periplasm] + Phosphoenolpyruvate [cytosol] → D-Glucose 6-phosphate [cytosol] + Pyruvate [cytosol]

165. D-glucose transport in via proton symport, periplasmatic
   D-glucose [periplasm] + proton [periplasm] → D-glucose [cytosol] + proton [cytosol]

166. L-glutamine diffusion extracellular to periplasm
   L-glutamine [extracellular space] ⇌ L-glutamine [periplasm]

167. L-glutamate diffusion extracellular to periplasm
   L-glutamate [extracellular space] ⇌ L-glutamate [periplasm]

168. L-glutamate transport via ABC system, periplasmatic, EC 3.6.3.21
   ATP [cytosol] + L-glutamate [periplasm] + Water [cytosol] → ADP [cytosol] + L-glutamate [cytosol] + proton [cytosol] + hydrogenphosphate [cytosol]

169. L-glutamate transport in via proton symport, periplasmatic
   L-glutamate [periplasm] + proton [periplasm] → L-glutamate [cytosol] + proton [cytosol]

170. Major Facilitator (Mfs) Tcdb:2.A.18.6.3, periplasmatic
   L-glutamate [periplasm] + Sodium [periplasm] → L-glutamate [cytosol] + Sodium [cytosol]

171. Glycyl-L-asparagine diffusion extracellular to periplasm
   Glycyl-L-asparagine [extracellular space] ⇌ Glycyl-L-asparagine [periplasm]

172. Glycyl-L-asparagine transport via ABC system, periplasmatic
   ATP [cytosol] + Glycyl-L-asparagine [periplasm] + Water [cytosol] → ADP [cytosol] + Glycyl-L-asparagine [cytosol] + proton [cytosol] + hydrogenphosphate [cytosol]

173. Glycyl-L-aspartate diffusion extracellular to periplasm
   Glycyl-L-aspartate [extracellular space] ⇌ Glycyl-L-aspartate [periplasm]

174. Glycyl-L-aspartate transport via ABC system, periplasmatic
   ATP [cytosol] + Glycyl-L-aspartate [periplasm] + Water [cytosol] → ADP [cytosol] + Glycyl-L-aspartate [cytosol] + proton [cytosol] + hydrogenphosphate [cytosol]

175. glycine betaine diffusion extracellular to periplasm
   glycine betaine [extracellular space] ⇌ glycine betaine [periplasm]

176. Glycine betaine transport via ABC system, periplasmatic
   ATP [cytosol] + glycine betaine [periplasm] + Water [cytosol] → ADP [cytosol] + glycine betaine [cytosol] + proton [cytosol] + hydrogenphosphate [cytosol]

177. Glycerol 3-phosphate diffusion extracellular to periplasm
   Glycerol 3-phosphate [extracellular space] ⇌ Glycerol 3-phosphate [periplasm]

178. sn-Glycerol 3-phosphate transport via ABC system, periplasmatic, EC 3.6.3.20
   ATP [cytosol] + Glycerol 3-phosphate [periplasm] + Water [cytosol] → ADP [cytosol] + Glycerol 3-phosphate [cytosol] + proton [cytosol] + hydrogenphosphate [cytosol]

179. glycerol-3-phosphate transport in via proton symport, periplasmatic
   Glycerol 3-phosphate [periplasm] + proton [periplasm] ⇌ Glycerol 3-phosphate [cytosol] + proton [cytosol]

180. Gly-Cys diffusion extracellular to periplasm
   Gly-Cys [extracellular space] ⇌ Gly-Cys [periplasm]

181. Gly-Cys ABC transporter, periplasmatic
   ATP [cytosol] + Gly-Cys [periplasm] + Water [cytosol] → ADP [cytosol] + Gly-Cys [cytosol] + proton [cytosol] + hydrogenphosphate [cytosol]

182. Glycerol diffusion extracellular to periplasm
   Glycerol [extracellular space] ⇌ Glycerol [periplasm]

183. Glycerol Transport via Channel, periplasmatic
   Glycerol [cytosol] ⇌ Glycerol [periplasm]

184. Glycyl-L-glutamine diffusion extracellular to periplasm
   Glycyl-L-glutamine [extracellular space] ⇌ Glycyl-L-glutamine [periplasm]